Pathway: Peroxisome - Argiope bruennichi (wasp spider)
KEGG pathway abru04146
Organism: Argiope bruennichi (wasp spider) (Eukaryotes > Animals > other Arthropods > Chelicerates)
Derived from the reference map by orthology, which does not show that the pathway is active here.
Class: Cellular Processes > Transport and catabolism

## Interactions and regulation (reference wiring, genes placed by orthology)
- Key: -> activation, -| inhibition, => induced expression, =| repressed expression, --- binding, -+- dissociation, ..> indirect effect, -/- lost interaction, ... state change.
- 129963672 [PEX1] is linked to Pex6 (relation type not given)
- 129975193 [PEX7] is linked to Pex5 (relation type not given)
- Pex5 is linked to Pex14 (relation type not given)
- Pex13 is linked to Pex14 (relation type not given)

## Genes
- Pex16 (129981791): peroxisomal membrane protein PEX16-like [K13335]
- Pex3 (129981796): peroxisomal biogenesis factor 3-like [K13336]
- Pex19 (129976740): peroxisomal biogenesis factor 19-like [K13337]
- Pmp70 (129972488): ATP-binding cassette sub-family D member 3-like [K05677; EC 7.6.2.4]
- 129963672: peroxisomal ATPase PEX1-like [K13338; EC 3.6.4.-]
- Pex6 (129968617): peroxisomal ATPase PEX6-like [K13339; EC 3.6.4.-]
- 129975193: peroxisomal targeting signal 2 receptor-like [K13341]
- Pex5 (129976671): peroxisomal targeting signal 1 receptor-like [K13342]
- Pex14 (129981725): peroxisomal membrane protein PEX14-like [K13343]
- Pex13 (129963751): peroxisomal membrane protein PEX13-like [K13344]
- Pex12 (129966701): peroxisome assembly protein 12-like [K13345]
- 129972167: peroxisome biogenesis factor 10-like [K13346; EC 2.3.2.27]
- Pex2 (129969080): peroxisome biogenesis factor 2-like [K06664; EC 2.3.2.27, 2.3.2.36]
- 129968280: mpv17-like protein 2 [K13348]
- 129960778: protein Mpv17-like isoform X1 [K13348]
- 129981209: mpv17-like protein 2 [K13348]
- 129971542: mpv17-like protein isoform X1 [K13349]
- Pex11ab (129989282): peroxisomal membrane protein 11B-like [K13352]
- 129975874: peroxisomal membrane protein 11C-like [K13353]
- PMP34 (129991762): peroxisomal membrane protein PMP34-like [K13354]
- Hacl (129956781): 2-hydroxyacyl-CoA lyase 1-like [K12261; EC 4.1.2.63]
- Amacr (129964249): alpha-methylacyl-CoA racemase-like [K01796; EC 5.1.99.4]
- 129960268: phytanoyl-CoA dioxygenase, peroxisomal-like [K00477; EC 1.14.11.18]
- 129965968: peroxisomal acyl-coenzyme A oxidase 3-like [K00232; EC 1.3.3.6]
- 129966161: peroxisomal acyl-coenzyme A oxidase 3-like [K00232; EC 1.3.3.6]
- ACOX1 (129976332): peroxisomal acyl-coenzyme A oxidase 1-like [K00232; EC 1.3.3.6]
- 129965728: peroxisomal acyl-coenzyme A oxidase 3-like [K00232; EC 1.3.3.6]
- Mfe2 (129955732): peroxisomal multifunctional enzyme type 2-like [K12405; EC 1.1.1.-, 4.2.1.107, 4.2.1.119]
- 129984360: sterol carrier protein 2-like [K08764; EC 2.3.1.176]
- 129981388: non-specific lipid-transfer protein-like 2 isoform X1 [K08764; EC 2.3.1.176]
- 129958738: delta(3,5)-Delta(2,4)-dienoyl-CoA isomerase, mitochondrial-like [K12663; EC 5.3.3.21]
- 129962044: delta(3,5)-Delta(2,4)-dienoyl-CoA isomerase, mitochondrial-like [K12663; EC 5.3.3.21]
- ABCD (129960169): ATP-binding cassette sub-family D member 2-like [K05676; EC 7.6.2.4]
- 129972301: lysosomal cobalamin transporter ABCD4-like [K05678; EC 7.6.2.8]
- Acsl (129960212): long-chain-fatty-acid--CoA ligase 4-like isoform X1 [K01897; EC 6.2.1.3]
- 129971584: long-chain-fatty-acid--CoA ligase 1-like isoform X1 [K01897; EC 6.2.1.3]
- 129960304: fatty acid CoA ligase Acsl3-like [K01897; EC 6.2.1.3]
- 129962578: long-chain-fatty-acid--CoA ligase 1-like isoform X1 [K01897; EC 6.2.1.3]
- 129963191: long-chain-fatty-acid--CoA ligase 1-like [K01897; EC 6.2.1.3]
- 129963273: long-chain-fatty-acid--CoA ligase 5-like [K01897; EC 6.2.1.3]
- 129963777: long-chain-fatty-acid--CoA ligase 1-like isoform X1 [K01897; EC 6.2.1.3]
- 129963778: long-chain-fatty-acid--CoA ligase 1-like isoform X1 [K01897; EC 6.2.1.3]
- 129963779: long-chain-fatty-acid--CoA ligase 1-like isoform X1 [K01897; EC 6.2.1.3]
- 129965457: long-chain-fatty-acid--CoA ligase 5-like isoform X1 [K01897; EC 6.2.1.3]
- 129959949: peroxisomal trans-2-enoyl-CoA reductase-like [K07753; EC 1.3.1.38]
- 129989001: enoyl-CoA delta isomerase 2-like isoform X1 [K13239; EC 5.3.3.8]
- 129963761: acyl-coenzyme A diphosphatase NUDT19-like isoform X1 [K13355; EC 3.6.1.77]
- 129964085: acyl-coenzyme A diphosphatase NUDT19-like isoform X1 [K13355; EC 3.6.1.77]
- 129981080: carnitine O-acetyltransferase-like [K00624; EC 2.3.1.7]
- 129988838: peroxisomal carnitine O-octanoyltransferase-like [K05940; EC 2.3.1.137]
- 129975079: malonyl-CoA decarboxylase, mitochondrial-like isoform X1 [K01578; EC 4.1.1.9]
- Dhap-at (129989086): dihydroxyacetone phosphate acyltransferase-like [K00649; EC 2.3.1.42]
- 129956969: alkyldihydroxyacetonephosphate synthase, peroxisomal-like [K00803; EC 2.5.1.26]
- 129958721: alkyldihydroxyacetonephosphate synthase, peroxisomal-like [K00803; EC 2.5.1.26]
- 129981755: putative fatty acyl-CoA reductase CG5065 isoform X1 [K13356; EC 1.2.1.84]
- 129959355: fatty acyl-CoA reductase 1-like isoform X1 [K13356; EC 1.2.1.84]
- 129989259: putative fatty acyl-CoA reductase CG5065 [K13356; EC 1.2.1.84]
- 129960177: putative fatty acyl-CoA reductase CG5065 [K13356; EC 1.2.1.84]
- 129960490: putative fatty acyl-CoA reductase CG5065 [K13356; EC 1.2.1.84]
- 129960664: fatty acyl-CoA reductase 1-like [K13356; EC 1.2.1.84]
- 129972346: fatty acyl-CoA reductase 1-like [K13356; EC 1.2.1.84]
- 129960868: fatty acyl-CoA reductase 1-like [K13356; EC 1.2.1.84]
- 129960920: fatty acyl-CoA reductase 1-like isoform X1 [K13356; EC 1.2.1.84]
- 129975067: fatty acyl-CoA reductase 1-like isoform X1 [K13356; EC 1.2.1.84]
- 129975530: fatty acyl-CoA reductase 1-like [K13356; EC 1.2.1.84]
- 129975663: fatty acyl-CoA reductase 1-like isoform X1 [K13356; EC 1.2.1.84]
- 129976420: fatty acyl-CoA reductase 1-like isoform X1 [K13356; EC 1.2.1.84]
- 129981445: fatty acyl-CoA reductase 1-like [K13356; EC 1.2.1.84]
- 129969108: mevalonate kinase-like [K00869; EC 2.7.1.36]
- 129975894: phosphomevalonate kinase-like [K13273; EC 2.7.4.2]
- Agxt (129958272): alanine--glyoxylate aminotransferase-like isoform X1 [K00830; EC 2.6.1.44, 2.6.1.45, 2.6.1.51]
- 129966145: D-amino-acid oxidase-like [K00273; EC 1.4.3.3]
- 129966153: D-aspartate oxidase-like [K00272; EC 1.4.3.1]
- 129972765: D-aspartate oxidase-like [K00272; EC 1.4.3.1]
- Idh (129969995): isocitrate dehydrogenase [NADP] cytoplasmic-like [K00031; EC 1.1.1.42]
- 129965537: isocitrate dehydrogenase [NADP], mitochondrial-like [K00031; EC 1.1.1.42]
- 129965954: peroxisomal sarcosine oxidase-like [K00306; EC 1.5.3.1, 1.5.3.7]
- 129984303: uncharacterized protein LOC129984303 isoform X1 [K11517; EC 1.1.3.15]
- 129984370: 2-Hydroxyacid oxidase 1-like [K11517; EC 1.1.3.15]
- 129984656: 2-Hydroxyacid oxidase 1-like isoform X1 [K11517; EC 1.1.3.15]
- 129968787: 2-Hydroxyacid oxidase 1-like [K11517; EC 1.1.3.15]
- 129985206: 2-Hydroxyacid oxidase 1-like [K11517; EC 1.1.3.15]
- 129983788: catalase-like [K03781; EC 1.11.1.6]
- 129984968: catalase-like [K03781; EC 1.11.1.6]
- Sod1 (129963698): superoxide dismutase [Cu-Zn]-like [K04565; EC 1.15.1.1]
- 129961086: superoxide dismutase [Mn]-like [K04564; EC 1.15.1.1]
- Sod2 (129976546): superoxide dismutase [Mn], mitochondrial-like [K04564; EC 1.15.1.1]
- 129963901: nitric oxide synthase, inducible-like [K13241; EC 1.14.13.39]
- 129957357: peroxiredoxin 1-like [K13279; EC 1.11.1.24]
- 129958913: peroxiredoxin 1-like [K13279; EC 1.11.1.24]
- 129964286: glutathione S-transferase kappa 1-like [K13299; EC 2.5.1.18]
- Dhrs4 (129957609): dehydrogenase/reductase SDR family member 4-like [K11147; EC 1.1.-.-]
